# Glutathione metabolism - Nitrosomonas sp. AL212
KEGG pathway nit00480
Organism: Nitrosomonas sp. AL212 (Prokaryotes > Bacteria > Betaproteobacteria > Nitrosomonas)
Derived from the reference map by orthology, which does not show that the pathway is active here.
Class: Metabolism > Metabolism of other amino acids

[Glutathione biosynthesis, glutamate => glutathione (module M00118, complete in this genome)]
(1) L-Glutamate => gamma-L-Glutamyl-L-cysteine. ATP + L-Glutamate + L-Cysteine <=> ADP + Orthophosphate + gamma-L-Glutamyl-L-cysteine (R00894, EC 6.3.2.2). Catalysed by glutamate---cysteine ligase: NAL212_2393.
(2) gamma-L-Glutamyl-L-cysteine => Glutathione. ATP + gamma-L-Glutamyl-L-cysteine + Glycine <=> ADP + Orthophosphate + Glutathione (R00497, EC 6.3.2.3). Catalysed by glutathione synthase: NAL212_2394.

[Further reactions]
* Glutathione => Glutathione disulfide. Hydrogen peroxide + 2 Glutathione <=> Glutathione disulfide + 2 H2O (R00274, EC 1.11.1.9). Catalysed by glutathione peroxidase: NAL212_1923.
* Glutathione => Cys-Gly + L-Glutamate. Glutathione + H2O <=> Cys-Gly + L-Glutamate (R00494, EC 3.4.19.13). Catalysed by gamma-glutamyltranspeptidase / glutathione hydrolase: NAL212_1392.
* Cys-Gly => Glycine + L-Cysteine. Cys-Gly + H2O <=> L-Cysteine + Glycine (R00899, EC 3.4.11.1, 3.4.11.2). Catalysed by leucyl aminopeptidase: NAL212_1077, NAL212_2232; aminopeptidase N: NAL212_0946.
* Glutathione + L-Amino acid => (5-L-Glutamyl)-L-amino acid + Cys-Gly. Glutathione + L-Amino acid <=> Cys-Gly + (5-L-Glutamyl)-L-amino acid (R01262, EC 2.3.2.2). Catalysed by gamma-glutamyltranspeptidase / glutathione hydrolase: NAL212_1392.
* RX + Glutathione => R-S-Glutathione. RX + Glutathione <=> Halide + R-S-Glutathione (R03522, EC 2.5.1.18). Catalysed by glutathione S-transferase: NAL212_2649, NAL212_2568.
* R-S-Glutathione => R-S-Cysteinylglycine + L-Glutamate. R-S-Glutathione + H2O <=> R-S-Cysteinylglycine + L-Glutamate (R03916, EC 2.3.2.2). Catalysed by gamma-glutamyltranspeptidase / glutathione hydrolase: NAL212_1392.
* R-S-Cysteinylglycine => S-Substituted L-cysteine + Glycine. R-S-Cysteinylglycine + H2O <=> S-Substituted L-cysteine + Glycine (R04951, EC 3.4.11.1, 3.4.11.2). Catalysed by leucyl aminopeptidase: NAL212_1077, NAL212_2232; aminopeptidase N: NAL212_0946.
* NADP+ => NADPH. Isocitrate + NADP+ <=> 2-Oxoglutarate + CO2 + NADPH + H+ (R00267, EC 1.1.1.42). Catalysed by isocitrate dehydrogenase: NAL212_0655.
* L-Ornithine => Putrescine. L-Ornithine <=> Putrescine + CO2 (R00670, EC 4.1.1.17). Catalysed by ornithine decarboxylase: NAL212_0930, NAL212_1080.
* Putrescine => Spermidine. S-Adenosylmethioninamine + Putrescine <=> 5'-Methylthioadenosine + Spermidine (R01920, EC 2.5.1.16). Catalysed by spermidine synthase: NAL212_0495.
* Cadaverine => Aminopropylcadaverine. S-Adenosylmethioninamine + Cadaverine <=> 5'-Methylthioadenosine + Aminopropylcadaverine (R08359, EC 2.5.1.16). Catalysed by spermidine synthase: NAL212_0495.

[Modules complete in this genome]
* Glutathione biosynthesis, glutamate => glutathione (M00118)
